Pathway: Phototransduction - fly - Anopheles nili
KEGG pathway anil04745
Organism: Anopheles nili (Eukaryotes > Animals > Insects > Diptera)
Derived from the reference map by orthology, which does not show that the pathway is active here.
Only part of this genome's gene assignments is listed here.
Class: Organismal Systems > Sensory system

Interactions and regulation (reference wiring, genes placed by orthology):
  Diacylglycerol activates Pkc53E.
  Calcium cation activates Pkc53E.
  D-myo-Inositol 1,4,5-trisphosphate activates Itpr.

Genes:
  Gprk1 (128721963): beta-adrenergic-receptor kinase [K00910; EC 2.7.11.15]
  Pkc53E (128720256): classical protein kinase C alpha type [K02677; EC 2.7.11.13]
  CaMKII (128729149): calcium/calmodulin-dependent protein kinase (CaM kinase) II [K04515; EC 2.7.11.17]
  Galphaq (128725459): guanine nucleotide-binding protein G(q) subunit alpha [K04634]
  Itpr (128722517): inositol 1,4,5-triphosphate receptor type 1 [K04958]
